Glycolysis in Thiogranum longum

Class: Carbohydrate degradation. Proteins placed by automatic annotation (unreviewed entries).

Sub-pathway: D-glyceraldehyde 3-phosphate and glycerone phosphate from D-glucose
Step 2 of 4: glucose-6-phosphate isomerase (EC 5.3.1.9). Genes: pgi (DFR30_0758, A0A4V2PGN4)
  alpha-D-glucose 6-phosphate = beta-D-fructose 6-phosphate [RHEA:11816]
Step 3 of 4: diphosphate--fructose-6-phosphate 1-phosphotransferase (EC 2.7.1.90). Genes: pfp (DFR30_2731, A0A4R1HGK9)
  beta-D-fructose 6-phosphate + diphosphate = beta-D-fructose 1,6-bisphosphate + phosphate + H(+) [RHEA:13613]
Step 4 of 4: fructose-bisphosphate aldolase (EC 4.1.2.13). Genes: DFR30_0385 (A0A4R1H616), DFR30_0980 (A0A4R1H903)
  beta-D-fructose 1,6-bisphosphate = D-glyceraldehyde 3-phosphate + dihydroxyacetone phosphate [RHEA:14729]

Sub-pathway: D-glyceraldehyde 3-phosphate from glycerone phosphate
Step 1 of 1: triose-phosphate isomerase (EC 5.3.1.1). Genes: tpiA (DFR30_1953, A0A4R1HEQ1)
  D-glyceraldehyde 3-phosphate = dihydroxyacetone phosphate [RHEA:18585]

Sub-pathway: pyruvate from D-glyceraldehyde 3-phosphate
Step 2 of 5: phosphoglycerate kinase (EC 2.7.2.3). Genes: pgk (DFR30_0383, A0A4R1HIY3)
  (2R)-3-phosphoglycerate + ATP = (2R)-3-phospho-glyceroyl phosphate + ADP [RHEA:14801]
Step 3 of 5: phosphoglycerate mutase (2,3-diphosphoglycerate-dependent) (EC 5.4.2.11); phosphoglycerate mutase (2,3-diphosphoglycerate-independent) (EC 5.4.2.12). Genes: gpmA (DFR30_0982, A0A4R1HC27), gpmI (DFR30_0065, A0A4V2PGH0)
  (2R)-2-phosphoglycerate = (2R)-3-phosphoglycerate [RHEA:15901]
Step 4 of 5: phosphopyruvate hydratase (EC 4.2.1.11). Genes: eno (DFR30_0618, A0A4R1H839), eno (DFR30_1710, A0A4R1HMG1)
  (2R)-2-phosphoglycerate = phosphoenolpyruvate + H2O [RHEA:10164]
Step 5 of 5: pyruvate kinase (EC 2.7.1.40). Genes: DFR30_0384 (A0A4R1H9J9), DFR30_1069 (A0A4R1HC99)
  pyruvate + ATP = phosphoenolpyruvate + ADP + H(+) [RHEA:18157]
